# Integrated stress response (ISR) signaling pathway - Brochothrix campestris
KEGG pathway bcam04156
Organism: Brochothrix campestris (Prokaryotes > Bacteria > Bacilli > Brochothrix)
Genes are placed on KEGG's reference pathway by orthology. The organism may not use every step.
Only part of this genome's gene assignments is listed here.
Class: Cellular Processes > Cell growth and death

Genes:
dnaK (ACJYYY_08760): molecular chaperone DnaK [K04043]
groL (ACJYYY_08925): chaperonin GroEL [K04077; EC 5.6.1.7]
